A KEGG organism pathway
Organism: Leptolyngbya sp. NIES-3755 (Prokaryotes > Bacteria > Cyanobacteriota > Leptolyngbya)
Derived from the reference map by orthology, which does not show that the pathway is active here.

[Reaction sequence 1]
Step 1: GTP => Formamidopyrimidine nucleoside triphosphate. GTP + H2O <=> Formamidopyrimidine nucleoside triphosphate (R00428, EC 3.5.4.16). Catalysed by GTP cyclohydrolase IA: LEP3755_22280.
Step 2: Formamidopyrimidine nucleoside triphosphate => 2,5-Diaminopyrimidine nucleoside triphosphate. Formamidopyrimidine nucleoside triphosphate + H2O <=> 2,5-Diaminopyrimidine nucleoside triphosphate + Formate (R05046, EC 3.5.4.16). Catalysed by GTP cyclohydrolase IA: LEP3755_22280.
Step 3: 2,5-Diaminopyrimidine nucleoside triphosphate <=> 2,5-Diamino-6-(5'-triphosphoryl-3',4'-trihydroxy-2'-oxopentyl)-amino-4-oxopyrimidine (R05048, EC 3.5.4.16). Catalysed by GTP cyclohydrolase IA: LEP3755_22280.
Step 4: 2,5-Diamino-6-(5'-triphosphoryl-3',4'-trihydroxy-2'-oxopentyl)-amino-4-oxopyrimidine => 7,8-Dihydroneopterin 3'-triphosphate. 7,8-Dihydroneopterin 3'-triphosphate + H2O <=> 2,5-Diamino-6-(5'-triphosphoryl-3',4'-trihydroxy-2'-oxopentyl)-amino-4-oxopyrimidine (R04639, EC 3.5.4.16). Catalysed by GTP cyclohydrolase IA: LEP3755_22280.
Step 5: 7,8-Dihydroneopterin 3'-triphosphate => 6-Carboxy-5,6,7,8-tetrahydropterin. 7,8-Dihydroneopterin 3'-triphosphate + H2O <=> 6-Carboxy-5,6,7,8-tetrahydropterin + Acetaldehyde + Triphosphate (R09959, EC 4.1.2.50). Catalysed by 6-pyruvoyltetrahydropterin/6-carboxytetrahydropterin synthase: LEP3755_58560, LEP3755_48150.
Step 6: 6-Carboxy-5,6,7,8-tetrahydropterin => 7-Carboxy-7-carbaguanine. 6-Carboxy-5,6,7,8-tetrahydropterin <=> 7-Carboxy-7-carbaguanine + Ammonia (R10002, EC 4.3.99.3). Catalysed by 7-carboxy-7-deazaguanine synthase: LEP3755_48160.
Step 7: 7-Carboxy-7-carbaguanine => 7-Cyano-7-carbaguanine. 2 ATP + Ammonia + 7-Carboxy-7-carbaguanine <=> 2 AMP + 2 Diphosphate + 7-Cyano-7-carbaguanine (R09978, EC 6.3.4.20). Catalysed by 7-cyano-7-deazaguanine synthase: LEP3755_39450.
Step 8: 7-Cyano-7-carbaguanine => 7-Aminomethyl-7-carbaguanine. 7-Aminomethyl-7-carbaguanine + 2 NADP+ <=> 7-Cyano-7-carbaguanine + 2 NADPH + 2 H+ (R07605, EC 1.7.1.13). Catalysed by 7-cyano-7-deazaguanine reductase: LEP3755_13540.

[Reaction sequence 2]
Step 1: GTP => (8S)-3',8-Cyclo-7,8-dihydroguanosine 5'-triphosphate. GTP + S-Adenosyl-L-methionine + Reduced acceptor <=> (8S)-3',8-Cyclo-7,8-dihydroguanosine 5'-triphosphate + 5'-Deoxyadenosine + L-Methionine + Acceptor (R09394, EC 4.1.99.22). Catalysed by GTP 3',8-cyclase: LEP3755_25050.
Step 2: (8S)-3',8-Cyclo-7,8-dihydroguanosine 5'-triphosphate => Precursor Z. (8S)-3',8-Cyclo-7,8-dihydroguanosine 5'-triphosphate + H2O <=> Precursor Z + Diphosphate (R11372, EC 4.6.1.17). Catalysed by cyclic pyranopterin monophosphate synthase: LEP3755_60110.
Step 3: Precursor Z => Molybdopterin. Precursor Z + 2 Thiocarboxy-[sulfur-carrier protein] <=> Molybdopterin + 2 Sulfur-carrier protein (R09395, EC 2.8.1.12). Catalysed by molybdopterin synthase catalytic subunit: LEP3755_25100.
Step 4: Molybdopterin => Adenylated molybdopterin. ATP + Molybdopterin <=> Diphosphate + Adenylated molybdopterin (R09726, EC 2.7.7.75). Catalysed by molybdopterin adenylyltransferase: LEP3755_09840.
Step 5: Adenylated molybdopterin => Molybdoenzyme molybdenum cofactor. Adenylated molybdopterin + Molybdate <=> Molybdoenzyme molybdenum cofactor + AMP + H2O (R09735, EC 2.10.1.1). Catalysed by molybdopterin molybdotransferase: LEP3755_49880.

[Reaction sequence 3 (genes listed for only part of it)]
Step 1: GTP => Formamidopyrimidine nucleoside triphosphate. Reaction R00428 (LEP3755_22280), as in step 1 of reaction sequence 1.
Step 2: Formamidopyrimidine nucleoside triphosphate => 2,5-Diaminopyrimidine nucleoside triphosphate. Reaction R05046 (LEP3755_22280), as in step 2 of reaction sequence 1.
Step 3: 2,5-Diaminopyrimidine nucleoside triphosphate => 2,5-Diamino-6-(5'-triphosphoryl-3',4'-trihydroxy-2'-oxopentyl)-amino-4-oxopyrimidine. Reaction R05048 (LEP3755_22280), as in step 3 of reaction sequence 1.
Step 4: 2,5-Diamino-6-(5'-triphosphoryl-3',4'-trihydroxy-2'-oxopentyl)-amino-4-oxopyrimidine => 7,8-Dihydroneopterin 3'-triphosphate. Reaction R04639 (LEP3755_22280), as in step 4 of reaction sequence 1.
Step 5: 7,8-Dihydroneopterin 3'-triphosphate => Dihydroneopterin phosphate. Reaction R04638. No gene is listed for this step.
Step 6: Dihydroneopterin phosphate => 7,8-Dihydroneopterin. Reaction R04621. No gene is listed for this step.
Step 7: 7,8-Dihydroneopterin => 6-(Hydroxymethyl)-7,8-dihydropterin. 7,8-Dihydroneopterin <=> Glycolaldehyde + 6-(Hydroxymethyl)-7,8-dihydropterin (R03504, EC 4.1.2.25). Catalysed by 7,8-dihydroneopterin aldolase/epimerase/oxygenase: LEP3755_13660.
Step 8: 6-(Hydroxymethyl)-7,8-dihydropterin => 6-Hydroxymethyl-7,8-dihydropterin diphosphate. ATP + 6-(Hydroxymethyl)-7,8-dihydropterin <=> AMP + 6-Hydroxymethyl-7,8-dihydropterin diphosphate (R03503, EC 2.7.6.3). Catalysed by 2-amino-4-hydroxy-6-hydroxymethyldihydropteridine diphosphokinase: LEP3755_45590.
Step 9: From the product of step 7: 6-(Hydroxymethyl)-7,8-dihydropterin => Dihydropteroate. 6-(Hydroxymethyl)-7,8-dihydropterin + 4-Aminobenzoate <=> Dihydropteroate + H2O (R03066, EC 2.5.1.15). Catalysed by dihydropteroate synthase: LEP3755_39650.
Step 10: From the product of step 8: 6-Hydroxymethyl-7,8-dihydropterin diphosphate => Dihydropteroate. 6-Hydroxymethyl-7,8-dihydropterin diphosphate + 4-Aminobenzoate <=> Diphosphate + Dihydropteroate (R03067, EC 2.5.1.15). Catalysed by dihydropteroate synthase: LEP3755_39650.
Step 11: Dihydropteroate => Dihydrofolate. ATP + Dihydropteroate + L-Glutamate <=> ADP + Orthophosphate + Dihydrofolate (R02237, EC 6.3.2.12, 6.3.2.17). Catalysed by dihydrofolate synthase / folylpolyglutamate synthase: LEP3755_48020.
Step 12: Dihydrofolate <=> Tetrahydrofolate. Tetrahydrofolate + NAD+ <=> Dihydrofolate + NADH + H+ (R00936, EC 1.5.1.3). Catalysed by dihydrofolate reductase: LEP3755_39410. Alternatively: Tetrahydrofolate + NADP+ <=> Dihydrofolate + NADPH + H+ (R00939, EC 1.5.1.3). Catalysed by dihydrofolate reductase: LEP3755_39410.

[Further reactions]
GTP => 2,5-Diamino-6-(5-phospho-D-ribosylamino)pyrimidin-4(3H)-one. GTP + 4 H2O <=> Formate + 2,5-Diamino-6-(5-phospho-D-ribosylamino)pyrimidin-4(3H)-one + 2 Orthophosphate (R00425, EC 3.5.4.25). Catalysed by 3,4-dihydroxy 2-butanone 4-phosphate synthase / GTP cyclohydrolase II: LEP3755_58580.
7,8-Dihydroneopterin 3'-triphosphate => 6-Pyruvoyltetrahydropterin. 7,8-Dihydroneopterin 3'-triphosphate <=> 6-Pyruvoyltetrahydropterin + Triphosphate (R04286, EC 4.2.3.12). Catalysed by 6-pyruvoyltetrahydropterin/6-carboxytetrahydropterin synthase: LEP3755_58560, LEP3755_48150.
7,8-Dihydroneopterin => 7,8-Dihydroxanthopterin. 7,8-Dihydroneopterin + Oxygen <=> 7,8-Dihydroxanthopterin + Formate + Glycolaldehyde (R11037, EC 1.13.11.81). Catalysed by 7,8-dihydroneopterin aldolase/epimerase/oxygenase: LEP3755_13660.
7,8-Dihydroneopterin <=> 7,8-Dihydromonapterin (R11073, EC 5.1.99.8). Catalysed by 7,8-dihydroneopterin aldolase/epimerase/oxygenase: LEP3755_13660.
Dihydrofolate <=> Folate. Dihydrofolate + NAD+ <=> Folate + NADH + H+ (R02235, EC 1.5.1.3). Catalysed by dihydrofolate reductase: LEP3755_39410.
Folate => Tetrahydrofolate. Tetrahydrofolate + 2 NAD+ <=> Folate + 2 NADH + 2 H+ (R00937, EC 1.5.1.3). Catalysed by dihydrofolate reductase: LEP3755_39410.
Tetrahydrofolate <=> THF-L-glutamate. ATP + Tetrahydrofolate + L-Glutamate <=> ADP + Orthophosphate + THF-L-glutamate (R00942, EC 6.3.2.17). Catalysed by dihydrofolate synthase / folylpolyglutamate synthase: LEP3755_48020.
Folate => Tetrahydrofolate. Tetrahydrofolate + 2 NADP+ <=> Folate + 2 NADPH + 2 H+ (R00940, EC 1.5.1.3). Catalysed by dihydrofolate reductase: LEP3755_39410.
Dihydrofolate <=> Folate. Dihydrofolate + NADP+ <=> Folate + NADPH + H+ (R02236, EC 1.5.1.3). Catalysed by dihydrofolate reductase: LEP3755_39410.
4a-Hydroxytetrahydrobiopterin => Dihydrobiopterin. 4a-Hydroxytetrahydrobiopterin <=> Dihydrobiopterin + H2O (R04734, EC 4.2.1.96). Catalysed by 4a-hydroxytetrahydrobiopterin dehydratase: LEP3755_00760.
7,8-Dihydrobiopterin => Tetrahydrobiopterin. Tetrahydrobiopterin + NADP+ <=> 7,8-Dihydrobiopterin + NADPH + H+ (R11765, EC 1.5.1.3). Catalysed by dihydrofolate reductase: LEP3755_39410.
Molybdoenzyme molybdenum cofactor => Guanylyl molybdenum cofactor. Molybdoenzyme molybdenum cofactor + GTP <=> Guanylyl molybdenum cofactor + Diphosphate (R11581, EC 2.7.7.77). Catalysed by molybdenum cofactor guanylyltransferase: LEP3755_46130.
Chorismate => 4-Amino-4-deoxychorismate. Chorismate + L-Glutamine <=> 4-Amino-4-deoxychorismate + L-Glutamate (R01716, EC 2.6.1.85). Catalysed by para-aminobenzoate synthetase component I: LEP3755_01950.
4-Amino-4-deoxychorismate => 4-Aminobenzoate. 4-Amino-4-deoxychorismate <=> 4-Aminobenzoate + Pyruvate (R05553, EC 4.1.3.38). Catalysed by 4-amino-4-deoxychorismate lyase: LEP3755_50700.
THF-polyglutamate <=> THF-polyglutamate. ATP + THF-polyglutamate(n) + L-Glutamate <=> ADP + Orthophosphate + THF-polyglutamate(n+1) (R04241, EC 6.3.2.17). Catalysed by dihydrofolate synthase / folylpolyglutamate synthase: LEP3755_48020.

Name of this pathway: Folate biosynthesis - Leptolyngbya sp. NIES-3755
KEGG pathway len00790
Class: Metabolism > Metabolism of cofactors and vitamins

[Modules complete in this genome]
Molybdenum cofactor biosynthesis, GTP => molybdenum cofactor (M00880)
PreQ1 biosynthesis, GTP => 7-Aminomethyl-7-deazaguanine (M00988)
